Carnitine metabolism in Acinetobacter celticus

Class: Amine and polyamine metabolism. Proteins placed by automatic annotation (unreviewed entries).

Member: carnitine monooxygenase (EC 1.14.13.239). Genes: BBP83_07675 (A0A1C3CWZ8)
  (R)-carnitine + NADPH + O2 + H(+) = (3R)-3-hydroxy-4-oxobutanoate + trimethylamine + NADP(+) + H2O [RHEA:55368]
  (R)-carnitine + NADH + O2 + H(+) = (3R)-3-hydroxy-4-oxobutanoate + trimethylamine + NAD(+) + H2O [RHEA:55396]
Member: carnitine monooxygenase (EC 1.14.13.239). Genes: BBP83_07685 (A0A1C3CXC1)
  (R)-carnitine + NADH + O2 + H(+) = (3R)-3-hydroxy-4-oxobutanoate + trimethylamine + NAD(+) + H2O [RHEA:55396]
  (R)-carnitine + NADPH + O2 + H(+) = (3R)-3-hydroxy-4-oxobutanoate + trimethylamine + NADP(+) + H2O [RHEA:55368]
